ecModel_batch_curated (Yeast-Species-GEMs, ec_Lachancea_thermotolerans_GEM): Reactions with no subsystem (part 15 of 18)
Organism: Lachancea thermotolerans
3355 reactions and 615 genes.

2704. malonyl-CoA transport, cytoplasm-ER membrane (reversible) (r_3514_REV)
   malonyl-CoA [endoplasmic reticulum membrane] => malonyl-CoA [cytoplasm]

2705. lauroyl-CoA transport, cytoplasm-ER membrane (r_3515)
   lauroyl-CoA [cytoplasm] => lauroyl-CoA [endoplasmic reticulum membrane]

2706. lauroyl-CoA transport, cytoplasm-ER membrane (reversible) (r_3515_REV)
   lauroyl-CoA [endoplasmic reticulum membrane] => lauroyl-CoA [cytoplasm]

2707. lauroyl-CoA transport, cytoplasm-lipid particle (r_3575)
   lauroyl-CoA [cytoplasm] => lauroyl-CoA [lipid particle]

2708. lauroyl-CoA transport, cytoplasm-lipid particle (reversible) (r_3575_REV)
   lauroyl-CoA [lipid particle] => lauroyl-CoA [cytoplasm]

2709. myristoyl-CoA transport, cytoplasm-ER membrane (r_3516)
   myristoyl-CoA [cytoplasm] => myristoyl-CoA [endoplasmic reticulum membrane]

2710. myristoyl-CoA transport, cytoplasm-ER membrane (reversible) (r_3516_REV)
   myristoyl-CoA [endoplasmic reticulum membrane] => myristoyl-CoA [cytoplasm]

2711. myristoyl-CoA transport, cytoplasm-lipid particle (r_3576)
   myristoyl-CoA [cytoplasm] => myristoyl-CoA [lipid particle]

2712. myristoyl-CoA transport, cytoplasm-lipid particle (reversible) (r_3576_REV)
   myristoyl-CoA [lipid particle] => myristoyl-CoA [cytoplasm]

2713. palmitoleoyl-CoA transport, cytoplasm-ER membrane (r_3518)
   palmitoleoyl-CoA(4-) [cytoplasm] => palmitoleoyl-CoA(4-) [endoplasmic reticulum membrane]

2714. palmitoleoyl-CoA transport, cytoplasm-ER membrane (reversible) (r_3518_REV)
   palmitoleoyl-CoA(4-) [endoplasmic reticulum membrane] => palmitoleoyl-CoA(4-) [cytoplasm]

2715. palmitoleoyl-CoA transport, cytoplasm-lipid particle (r_3578)
   palmitoleoyl-CoA(4-) [cytoplasm] => palmitoleoyl-CoA(4-) [lipid particle]

2716. palmitoleoyl-CoA transport, cytoplasm-lipid particle (reversible) (r_3578_REV)
   palmitoleoyl-CoA(4-) [lipid particle] => palmitoleoyl-CoA(4-) [cytoplasm]

2717. palmitoleoyl-CoA transport, cytoplasm-mitochondrial membrane (r_3670)
   palmitoleoyl-CoA(4-) [cytoplasm] => palmitoleoyl-CoA(4-) [mitochondrial membrane]

2718. palmitoleoyl-CoA transport, cytoplasm-mitochondrial membrane (reversible) (r_3670_REV)
   palmitoleoyl-CoA(4-) [mitochondrial membrane] => palmitoleoyl-CoA(4-) [cytoplasm]

2719. oleoyl-CoA transport, cytoplasm-ER membrane (r_3520)
   oleoyl-CoA [cytoplasm] => oleoyl-CoA [endoplasmic reticulum membrane]

2720. oleoyl-CoA transport, cytoplasm-ER membrane (reversible) (r_3520_REV)
   oleoyl-CoA [endoplasmic reticulum membrane] => oleoyl-CoA [cytoplasm]

2721. oleoyl-CoA transport, cytoplasm-lipid particle (r_3580)
   oleoyl-CoA [cytoplasm] => oleoyl-CoA [lipid particle]

2722. oleoyl-CoA transport, cytoplasm-lipid particle (reversible) (r_3580_REV)
   oleoyl-CoA [lipid particle] => oleoyl-CoA [cytoplasm]

2723. oleoyl-CoA transport, cytoplasm-mitochondrial membrane (r_3671)
   oleoyl-CoA [cytoplasm] => oleoyl-CoA [mitochondrial membrane]

2724. oleoyl-CoA transport, cytoplasm-mitochondrial membrane (reversible) (r_3671_REV)
   oleoyl-CoA [mitochondrial membrane] => oleoyl-CoA [cytoplasm]

2725. icosanoyl-CoA transport, cytoplasm-ER membrane (r_3521)
   icosanoyl-CoA [cytoplasm] => icosanoyl-CoA [endoplasmic reticulum membrane]

2726. icosanoyl-CoA transport, cytoplasm-ER membrane (reversible) (r_3521_REV)
   icosanoyl-CoA [endoplasmic reticulum membrane] => icosanoyl-CoA [cytoplasm]

2727. icosanoyl-CoA transport, cell envelope-cytoplasm (reversible) (r_3612_REV)
   icosanoyl-CoA [cytoplasm] => icosanoyl-CoA [cell envelope]

2728. icosanoyl-CoA transport, cell envelope-cytoplasm (r_3612)
   icosanoyl-CoA [cell envelope] => icosanoyl-CoA [cytoplasm]

2729. CTP transport, cytoplasm-ER membrane (r_3538)
   CTP [cytoplasm] => CTP [endoplasmic reticulum membrane]

2730. CTP transport, cytoplasm-ER membrane (reversible) (r_3538_REV)
   CTP [endoplasmic reticulum membrane] => CTP [cytoplasm]

2731. CDP-ethanolamine transport, cytoplasm-ER membrane (r_3541)
   CDP-ethanolamine [cytoplasm] => CDP-ethanolamine [endoplasmic reticulum membrane]

2732. CDP-ethanolamine transport, cytoplasm-ER membrane (reversible) (r_3541_REV)
   CDP-ethanolamine [endoplasmic reticulum membrane] => CDP-ethanolamine [cytoplasm]

2733. CDP-choline transport, cytoplasm-ER membrane (r_3542)
   CDP-choline [cytoplasm] => CDP-choline [endoplasmic reticulum membrane]

2734. CDP-choline transport, cytoplasm-ER membrane (reversible) (r_3542_REV)
   CDP-choline [endoplasmic reticulum membrane] => CDP-choline [cytoplasm]

2735. 1-phosphatidyl-1D-myo-inositol (1-16:0, 2-16:1) transport, cytoplasm-ER membrane (r_3562)
   1-phosphatidyl-1D-myo-inositol (1-16:0, 2-16:1) [cytoplasm] => 1-phosphatidyl-1D-myo-inositol (1-16:0, 2-16:1) [endoplasmic reticulum membrane]

2736. 1-phosphatidyl-1D-myo-inositol (1-16:0, 2-16:1) transport, ER membrane-Golgi membrane (r_3805)
   1-phosphatidyl-1D-myo-inositol (1-16:0, 2-16:1) [endoplasmic reticulum membrane] => 1-phosphatidyl-1D-myo-inositol (1-16:0, 2-16:1) [Golgi membrane]

2737. 1-phosphatidyl-1D-myo-inositol (1-16:0, 2-16:1) transport, ER membrane-Golgi membrane (reversible) (r_3805_REV)
   1-phosphatidyl-1D-myo-inositol (1-16:0, 2-16:1) [Golgi membrane] => 1-phosphatidyl-1D-myo-inositol (1-16:0, 2-16:1) [endoplasmic reticulum membrane]

2738. 1-phosphatidyl-1D-myo-inositol (1-16:0, 2-16:1) transport, ER membrane-vacuolar membrane (r_3837)
   1-phosphatidyl-1D-myo-inositol (1-16:0, 2-16:1) [endoplasmic reticulum membrane] => 1-phosphatidyl-1D-myo-inositol (1-16:0, 2-16:1) [vacuolar membrane]

2739. 1-phosphatidyl-1D-myo-inositol (1-16:0, 2-16:1) transport, ER membrane-vacuolar membrane (reversible) (r_3837_REV)
   1-phosphatidyl-1D-myo-inositol (1-16:0, 2-16:1) [vacuolar membrane] => 1-phosphatidyl-1D-myo-inositol (1-16:0, 2-16:1) [endoplasmic reticulum membrane]

2740. 1-phosphatidyl-1D-myo-inositol (1-16:0, 2-16:1) transport, ER membrane-cell envelope (r_3869)
   1-phosphatidyl-1D-myo-inositol (1-16:0, 2-16:1) [endoplasmic reticulum membrane] => 1-phosphatidyl-1D-myo-inositol (1-16:0, 2-16:1) [cell envelope]

2741. 1-phosphatidyl-1D-myo-inositol (1-16:0, 2-16:1) transport, ER membrane-cell envelope (reversible) (r_3869_REV)
   1-phosphatidyl-1D-myo-inositol (1-16:0, 2-16:1) [cell envelope] => 1-phosphatidyl-1D-myo-inositol (1-16:0, 2-16:1) [endoplasmic reticulum membrane]

2742. 1-phosphatidyl-1D-myo-inositol (1-16:0, 2-16:1) transport, ER membrane-nucleus (r_3929)
   1-phosphatidyl-1D-myo-inositol (1-16:0, 2-16:1) [endoplasmic reticulum membrane] => 1-phosphatidyl-1D-myo-inositol (1-16:0, 2-16:1) [nucleus]

2743. 1-phosphatidyl-1D-myo-inositol (1-16:0, 2-16:1) transport, ER membrane-nucleus (reversible) (r_3929_REV)
   1-phosphatidyl-1D-myo-inositol (1-16:0, 2-16:1) [nucleus] => 1-phosphatidyl-1D-myo-inositol (1-16:0, 2-16:1) [endoplasmic reticulum membrane]

2744. 1-phosphatidyl-1D-myo-inositol (1-16:0, 2-16:1) transport, cytoplasm-ER membrane (reversible) (r_3562_REV)
   1-phosphatidyl-1D-myo-inositol (1-16:0, 2-16:1) [endoplasmic reticulum membrane] => 1-phosphatidyl-1D-myo-inositol (1-16:0, 2-16:1) [cytoplasm]

2745. 1-phosphatidyl-1D-myo-inositol (1-16:1, 2-16:1) transport, cytoplasm-ER membrane (r_3563)
   1-phosphatidyl-1D-myo-inositol (1-16:1, 2-16:1) [cytoplasm] => 1-phosphatidyl-1D-myo-inositol (1-16:1, 2-16:1) [endoplasmic reticulum membrane]

2746. 1-phosphatidyl-1D-myo-inositol (1-16:1, 2-16:1) transport, ER membrane-Golgi membrane (r_3806)
   1-phosphatidyl-1D-myo-inositol (1-16:1, 2-16:1) [endoplasmic reticulum membrane] => 1-phosphatidyl-1D-myo-inositol (1-16:1, 2-16:1) [Golgi membrane]

2747. 1-phosphatidyl-1D-myo-inositol (1-16:1, 2-16:1) transport, ER membrane-Golgi membrane (reversible) (r_3806_REV)
   1-phosphatidyl-1D-myo-inositol (1-16:1, 2-16:1) [Golgi membrane] => 1-phosphatidyl-1D-myo-inositol (1-16:1, 2-16:1) [endoplasmic reticulum membrane]

2748. 1-phosphatidyl-1D-myo-inositol (1-16:1, 2-16:1) transport, ER membrane-vacuolar membrane (r_3838)
   1-phosphatidyl-1D-myo-inositol (1-16:1, 2-16:1) [endoplasmic reticulum membrane] => 1-phosphatidyl-1D-myo-inositol (1-16:1, 2-16:1) [vacuolar membrane]

2749. 1-phosphatidyl-1D-myo-inositol (1-16:1, 2-16:1) transport, ER membrane-vacuolar membrane (reversible) (r_3838_REV)
   1-phosphatidyl-1D-myo-inositol (1-16:1, 2-16:1) [vacuolar membrane] => 1-phosphatidyl-1D-myo-inositol (1-16:1, 2-16:1) [endoplasmic reticulum membrane]

2750. 1-phosphatidyl-1D-myo-inositol (1-16:1, 2-16:1) transport, ER membrane-cell envelope (r_3870)
   1-phosphatidyl-1D-myo-inositol (1-16:1, 2-16:1) [endoplasmic reticulum membrane] => 1-phosphatidyl-1D-myo-inositol (1-16:1, 2-16:1) [cell envelope]

2751. 1-phosphatidyl-1D-myo-inositol (1-16:1, 2-16:1) transport, ER membrane-cell envelope (reversible) (r_3870_REV)
   1-phosphatidyl-1D-myo-inositol (1-16:1, 2-16:1) [cell envelope] => 1-phosphatidyl-1D-myo-inositol (1-16:1, 2-16:1) [endoplasmic reticulum membrane]

2752. 1-phosphatidyl-1D-myo-inositol (1-16:1, 2-16:1) transport, ER membrane-nucleus (r_3930)
   1-phosphatidyl-1D-myo-inositol (1-16:1, 2-16:1) [endoplasmic reticulum membrane] => 1-phosphatidyl-1D-myo-inositol (1-16:1, 2-16:1) [nucleus]

2753. 1-phosphatidyl-1D-myo-inositol (1-16:1, 2-16:1) transport, ER membrane-nucleus (reversible) (r_3930_REV)
   1-phosphatidyl-1D-myo-inositol (1-16:1, 2-16:1) [nucleus] => 1-phosphatidyl-1D-myo-inositol (1-16:1, 2-16:1) [endoplasmic reticulum membrane]

2754. 1-phosphatidyl-1D-myo-inositol (1-16:1, 2-16:1) transport, cytoplasm-ER membrane (reversible) (r_3563_REV)
   1-phosphatidyl-1D-myo-inositol (1-16:1, 2-16:1) [endoplasmic reticulum membrane] => 1-phosphatidyl-1D-myo-inositol (1-16:1, 2-16:1) [cytoplasm]

2755. 1-phosphatidyl-1D-myo-inositol (1-18:1, 2-16:1) transport, cytoplasm-ER membrane (r_3565)
   1-phosphatidyl-1D-myo-inositol (1-18:1, 2-16:1) [cytoplasm] => 1-phosphatidyl-1D-myo-inositol (1-18:1, 2-16:1) [endoplasmic reticulum membrane]

2756. 1-phosphatidyl-1D-myo-inositol (1-18:1, 2-16:1) transport, ER membrane-Golgi membrane (r_3808)
   1-phosphatidyl-1D-myo-inositol (1-18:1, 2-16:1) [endoplasmic reticulum membrane] => 1-phosphatidyl-1D-myo-inositol (1-18:1, 2-16:1) [Golgi membrane]

2757. 1-phosphatidyl-1D-myo-inositol (1-18:1, 2-16:1) transport, ER membrane-Golgi membrane (reversible) (r_3808_REV)
   1-phosphatidyl-1D-myo-inositol (1-18:1, 2-16:1) [Golgi membrane] => 1-phosphatidyl-1D-myo-inositol (1-18:1, 2-16:1) [endoplasmic reticulum membrane]

2758. 1-phosphatidyl-1D-myo-inositol (1-18:1, 2-16:1) transport, ER membrane-vacuolar membrane (r_3840)
   1-phosphatidyl-1D-myo-inositol (1-18:1, 2-16:1) [endoplasmic reticulum membrane] => 1-phosphatidyl-1D-myo-inositol (1-18:1, 2-16:1) [vacuolar membrane]

2759. 1-phosphatidyl-1D-myo-inositol (1-18:1, 2-16:1) transport, ER membrane-vacuolar membrane (reversible) (r_3840_REV)
   1-phosphatidyl-1D-myo-inositol (1-18:1, 2-16:1) [vacuolar membrane] => 1-phosphatidyl-1D-myo-inositol (1-18:1, 2-16:1) [endoplasmic reticulum membrane]

2760. 1-phosphatidyl-1D-myo-inositol (1-18:1, 2-16:1) transport, ER membrane-cell envelope (r_3872)
   1-phosphatidyl-1D-myo-inositol (1-18:1, 2-16:1) [endoplasmic reticulum membrane] => 1-phosphatidyl-1D-myo-inositol (1-18:1, 2-16:1) [cell envelope]

2761. 1-phosphatidyl-1D-myo-inositol (1-18:1, 2-16:1) transport, ER membrane-cell envelope (reversible) (r_3872_REV)
   1-phosphatidyl-1D-myo-inositol (1-18:1, 2-16:1) [cell envelope] => 1-phosphatidyl-1D-myo-inositol (1-18:1, 2-16:1) [endoplasmic reticulum membrane]

2762. 1-phosphatidyl-1D-myo-inositol (1-18:1, 2-16:1) transport, ER membrane-nucleus (r_3932)
   1-phosphatidyl-1D-myo-inositol (1-18:1, 2-16:1) [endoplasmic reticulum membrane] => 1-phosphatidyl-1D-myo-inositol (1-18:1, 2-16:1) [nucleus]

2763. 1-phosphatidyl-1D-myo-inositol (1-18:1, 2-16:1) transport, ER membrane-nucleus (reversible) (r_3932_REV)
   1-phosphatidyl-1D-myo-inositol (1-18:1, 2-16:1) [nucleus] => 1-phosphatidyl-1D-myo-inositol (1-18:1, 2-16:1) [endoplasmic reticulum membrane]

2764. 1-phosphatidyl-1D-myo-inositol (1-18:1, 2-16:1) transport, cytoplasm-ER membrane (reversible) (r_3565_REV)
   1-phosphatidyl-1D-myo-inositol (1-18:1, 2-16:1) [endoplasmic reticulum membrane] => 1-phosphatidyl-1D-myo-inositol (1-18:1, 2-16:1) [cytoplasm]

2765. 1-phosphatidyl-1D-myo-inositol (1-16:0, 2-18:1) transport, cytoplasm-ER membrane (r_3566)
   1-phosphatidyl-1D-myo-inositol (1-16:0, 2-18:1) [cytoplasm] => 1-phosphatidyl-1D-myo-inositol (1-16:0, 2-18:1) [endoplasmic reticulum membrane]

2766. 1-phosphatidyl-1D-myo-inositol (1-16:0, 2-18:1) transport, ER membrane-Golgi membrane (r_3809)
   1-phosphatidyl-1D-myo-inositol (1-16:0, 2-18:1) [endoplasmic reticulum membrane] => 1-phosphatidyl-1D-myo-inositol (1-16:0, 2-18:1) [Golgi membrane]

2767. 1-phosphatidyl-1D-myo-inositol (1-16:0, 2-18:1) transport, ER membrane-Golgi membrane (reversible) (r_3809_REV)
   1-phosphatidyl-1D-myo-inositol (1-16:0, 2-18:1) [Golgi membrane] => 1-phosphatidyl-1D-myo-inositol (1-16:0, 2-18:1) [endoplasmic reticulum membrane]

2768. 1-phosphatidyl-1D-myo-inositol (1-16:0, 2-18:1) transport, ER membrane-vacuolar membrane (r_3841)
   1-phosphatidyl-1D-myo-inositol (1-16:0, 2-18:1) [endoplasmic reticulum membrane] => 1-phosphatidyl-1D-myo-inositol (1-16:0, 2-18:1) [vacuolar membrane]

2769. 1-phosphatidyl-1D-myo-inositol (1-16:0, 2-18:1) transport, ER membrane-vacuolar membrane (reversible) (r_3841_REV)
   1-phosphatidyl-1D-myo-inositol (1-16:0, 2-18:1) [vacuolar membrane] => 1-phosphatidyl-1D-myo-inositol (1-16:0, 2-18:1) [endoplasmic reticulum membrane]

2770. 1-phosphatidyl-1D-myo-inositol (1-16:0, 2-18:1) transport, ER membrane-cell envelope (r_3873)
   1-phosphatidyl-1D-myo-inositol (1-16:0, 2-18:1) [endoplasmic reticulum membrane] => 1-phosphatidyl-1D-myo-inositol (1-16:0, 2-18:1) [cell envelope]

2771. 1-phosphatidyl-1D-myo-inositol (1-16:0, 2-18:1) transport, ER membrane-cell envelope (reversible) (r_3873_REV)
   1-phosphatidyl-1D-myo-inositol (1-16:0, 2-18:1) [cell envelope] => 1-phosphatidyl-1D-myo-inositol (1-16:0, 2-18:1) [endoplasmic reticulum membrane]

2772. 1-phosphatidyl-1D-myo-inositol (1-16:0, 2-18:1) transport, ER membrane-nucleus (r_3933)
   1-phosphatidyl-1D-myo-inositol (1-16:0, 2-18:1) [endoplasmic reticulum membrane] => 1-phosphatidyl-1D-myo-inositol (1-16:0, 2-18:1) [nucleus]

2773. 1-phosphatidyl-1D-myo-inositol (1-16:0, 2-18:1) transport, ER membrane-nucleus (reversible) (r_3933_REV)
   1-phosphatidyl-1D-myo-inositol (1-16:0, 2-18:1) [nucleus] => 1-phosphatidyl-1D-myo-inositol (1-16:0, 2-18:1) [endoplasmic reticulum membrane]

2774. 1-phosphatidyl-1D-myo-inositol (1-16:0, 2-18:1) transport, cytoplasm-ER membrane (reversible) (r_3566_REV)
   1-phosphatidyl-1D-myo-inositol (1-16:0, 2-18:1) [endoplasmic reticulum membrane] => 1-phosphatidyl-1D-myo-inositol (1-16:0, 2-18:1) [cytoplasm]

2775. 1-phosphatidyl-1D-myo-inositol (1-16:1, 2-18:1) transport, cytoplasm-ER membrane (r_3567)
   1-phosphatidyl-1D-myo-inositol (1-16:1, 2-18:1) [cytoplasm] => 1-phosphatidyl-1D-myo-inositol (1-16:1, 2-18:1) [endoplasmic reticulum membrane]

2776. 1-phosphatidyl-1D-myo-inositol (1-16:1, 2-18:1) transport, ER membrane-Golgi membrane (r_3810)
   1-phosphatidyl-1D-myo-inositol (1-16:1, 2-18:1) [endoplasmic reticulum membrane] => 1-phosphatidyl-1D-myo-inositol (1-16:1, 2-18:1) [Golgi membrane]

2777. 1-phosphatidyl-1D-myo-inositol (1-16:1, 2-18:1) transport, ER membrane-Golgi membrane (reversible) (r_3810_REV)
   1-phosphatidyl-1D-myo-inositol (1-16:1, 2-18:1) [Golgi membrane] => 1-phosphatidyl-1D-myo-inositol (1-16:1, 2-18:1) [endoplasmic reticulum membrane]

2778. 1-phosphatidyl-1D-myo-inositol (1-16:1, 2-18:1) transport, ER membrane-vacuolar membrane (r_3842)
   1-phosphatidyl-1D-myo-inositol (1-16:1, 2-18:1) [endoplasmic reticulum membrane] => 1-phosphatidyl-1D-myo-inositol (1-16:1, 2-18:1) [vacuolar membrane]

2779. 1-phosphatidyl-1D-myo-inositol (1-16:1, 2-18:1) transport, ER membrane-vacuolar membrane (reversible) (r_3842_REV)
   1-phosphatidyl-1D-myo-inositol (1-16:1, 2-18:1) [vacuolar membrane] => 1-phosphatidyl-1D-myo-inositol (1-16:1, 2-18:1) [endoplasmic reticulum membrane]

2780. 1-phosphatidyl-1D-myo-inositol (1-16:1, 2-18:1) transport, ER membrane-cell envelope (r_3874)
   1-phosphatidyl-1D-myo-inositol (1-16:1, 2-18:1) [endoplasmic reticulum membrane] => 1-phosphatidyl-1D-myo-inositol (1-16:1, 2-18:1) [cell envelope]

2781. 1-phosphatidyl-1D-myo-inositol (1-16:1, 2-18:1) transport, ER membrane-cell envelope (reversible) (r_3874_REV)
   1-phosphatidyl-1D-myo-inositol (1-16:1, 2-18:1) [cell envelope] => 1-phosphatidyl-1D-myo-inositol (1-16:1, 2-18:1) [endoplasmic reticulum membrane]

2782. 1-phosphatidyl-1D-myo-inositol (1-16:1, 2-18:1) transport, ER membrane-nucleus (r_3934)
   1-phosphatidyl-1D-myo-inositol (1-16:1, 2-18:1) [endoplasmic reticulum membrane] => 1-phosphatidyl-1D-myo-inositol (1-16:1, 2-18:1) [nucleus]

2783. 1-phosphatidyl-1D-myo-inositol (1-16:1, 2-18:1) transport, ER membrane-nucleus (reversible) (r_3934_REV)
   1-phosphatidyl-1D-myo-inositol (1-16:1, 2-18:1) [nucleus] => 1-phosphatidyl-1D-myo-inositol (1-16:1, 2-18:1) [endoplasmic reticulum membrane]

2784. 1-phosphatidyl-1D-myo-inositol (1-16:1, 2-18:1) transport, cytoplasm-ER membrane (reversible) (r_3567_REV)
   1-phosphatidyl-1D-myo-inositol (1-16:1, 2-18:1) [endoplasmic reticulum membrane] => 1-phosphatidyl-1D-myo-inositol (1-16:1, 2-18:1) [cytoplasm]

2785. 1-phosphatidyl-1D-myo-inositol (1-18:1, 2-18:1) transport, cytoplasm-ER membrane (r_3569)
   1-phosphatidyl-1D-myo-inositol (1-18:1, 2-18:1) [cytoplasm] => 1-phosphatidyl-1D-myo-inositol (1-18:1, 2-18:1) [endoplasmic reticulum membrane]

2786. 1-phosphatidyl-1D-myo-inositol (1-18:1, 2-18:1) transport, ER membrane-Golgi membrane (r_3812)
   1-phosphatidyl-1D-myo-inositol (1-18:1, 2-18:1) [endoplasmic reticulum membrane] => 1-phosphatidyl-1D-myo-inositol (1-18:1, 2-18:1) [Golgi membrane]

2787. 1-phosphatidyl-1D-myo-inositol (1-18:1, 2-18:1) transport, ER membrane-Golgi membrane (reversible) (r_3812_REV)
   1-phosphatidyl-1D-myo-inositol (1-18:1, 2-18:1) [Golgi membrane] => 1-phosphatidyl-1D-myo-inositol (1-18:1, 2-18:1) [endoplasmic reticulum membrane]

2788. 1-phosphatidyl-1D-myo-inositol (1-18:1, 2-18:1) transport, ER membrane-vacuolar membrane (r_3844)
   1-phosphatidyl-1D-myo-inositol (1-18:1, 2-18:1) [endoplasmic reticulum membrane] => 1-phosphatidyl-1D-myo-inositol (1-18:1, 2-18:1) [vacuolar membrane]

2789. 1-phosphatidyl-1D-myo-inositol (1-18:1, 2-18:1) transport, ER membrane-vacuolar membrane (reversible) (r_3844_REV)
   1-phosphatidyl-1D-myo-inositol (1-18:1, 2-18:1) [vacuolar membrane] => 1-phosphatidyl-1D-myo-inositol (1-18:1, 2-18:1) [endoplasmic reticulum membrane]

2790. 1-phosphatidyl-1D-myo-inositol (1-18:1, 2-18:1) transport, ER membrane-cell envelope (r_3876)
   1-phosphatidyl-1D-myo-inositol (1-18:1, 2-18:1) [endoplasmic reticulum membrane] => 1-phosphatidyl-1D-myo-inositol (1-18:1, 2-18:1) [cell envelope]

2791. 1-phosphatidyl-1D-myo-inositol (1-18:1, 2-18:1) transport, ER membrane-cell envelope (reversible) (r_3876_REV)
   1-phosphatidyl-1D-myo-inositol (1-18:1, 2-18:1) [cell envelope] => 1-phosphatidyl-1D-myo-inositol (1-18:1, 2-18:1) [endoplasmic reticulum membrane]

2792. 1-phosphatidyl-1D-myo-inositol (1-18:1, 2-18:1) transport, ER membrane-nucleus (r_3936)
   1-phosphatidyl-1D-myo-inositol (1-18:1, 2-18:1) [endoplasmic reticulum membrane] => 1-phosphatidyl-1D-myo-inositol (1-18:1, 2-18:1) [nucleus]

2793. 1-phosphatidyl-1D-myo-inositol (1-18:1, 2-18:1) transport, ER membrane-nucleus (reversible) (r_3936_REV)
   1-phosphatidyl-1D-myo-inositol (1-18:1, 2-18:1) [nucleus] => 1-phosphatidyl-1D-myo-inositol (1-18:1, 2-18:1) [endoplasmic reticulum membrane]

2794. 1-phosphatidyl-1D-myo-inositol (1-18:1, 2-18:1) transport, cytoplasm-ER membrane (reversible) (r_3569_REV)
   1-phosphatidyl-1D-myo-inositol (1-18:1, 2-18:1) [endoplasmic reticulum membrane] => 1-phosphatidyl-1D-myo-inositol (1-18:1, 2-18:1) [cytoplasm]

2795. 1-phosphatidyl-1D-myo-inositol 4,5-bisphosphate (1-16:0, 2-16:1) transport, cell envelope-cytoplasm (r_3616)
   1-phosphatidyl-1D-myo-inositol 4,5-bisphosphate (1-16:0, 2-16:1) [cell envelope] => 1-phosphatidyl-1D-myo-inositol 4,5-bisphosphate (1-16:0, 2-16:1) [cytoplasm]

2796. 1-phosphatidyl-1D-myo-inositol 4,5-bisphosphate (1-16:0, 2-16:1) transport, cell envelope-cytoplasm (reversible) (r_3616_REV)
   1-phosphatidyl-1D-myo-inositol 4,5-bisphosphate (1-16:0, 2-16:1) [cytoplasm] => 1-phosphatidyl-1D-myo-inositol 4,5-bisphosphate (1-16:0, 2-16:1) [cell envelope]

2797. 1-phosphatidyl-1D-myo-inositol 4,5-bisphosphate (1-16:0, 2-16:1) transport, cell envelope-ER membrane (r_3919)
   1-phosphatidyl-1D-myo-inositol 4,5-bisphosphate (1-16:0, 2-16:1) [cell envelope] => 1-phosphatidyl-1D-myo-inositol 4,5-bisphosphate (1-16:0, 2-16:1) [endoplasmic reticulum membrane]

2798. 1-phosphatidyl-1D-myo-inositol 4,5-bisphosphate (1-16:0, 2-16:1) transport, cell envelope-ER membrane (reversible) (r_3919_REV)
   1-phosphatidyl-1D-myo-inositol 4,5-bisphosphate (1-16:0, 2-16:1) [endoplasmic reticulum membrane] => 1-phosphatidyl-1D-myo-inositol 4,5-bisphosphate (1-16:0, 2-16:1) [cell envelope]

2799. 1-phosphatidyl-1D-myo-inositol 4,5-bisphosphate (1-16:0, 2-16:1) transport, nucleus-cytoplasm (reversible) (r_3632_REV)
   1-phosphatidyl-1D-myo-inositol 4,5-bisphosphate (1-16:0, 2-16:1) [cytoplasm] => 1-phosphatidyl-1D-myo-inositol 4,5-bisphosphate (1-16:0, 2-16:1) [nucleus]

2800. 1-phosphatidyl-1D-myo-inositol 4,5-bisphosphate (1-16:0, 2-16:1) transport, nucleus-cytoplasm (r_3632)
   1-phosphatidyl-1D-myo-inositol 4,5-bisphosphate (1-16:0, 2-16:1) [nucleus] => 1-phosphatidyl-1D-myo-inositol 4,5-bisphosphate (1-16:0, 2-16:1) [cytoplasm]

2801. 1-phosphatidyl-1D-myo-inositol 4,5-bisphosphate (1-16:1, 2-16:1) transport, cell envelope-cytoplasm (r_3617)
   1-phosphatidyl-1D-myo-inositol 4,5-bisphosphate (1-16:1, 2-16:1) [cell envelope] => 1-phosphatidyl-1D-myo-inositol 4,5-bisphosphate (1-16:1, 2-16:1) [cytoplasm]

2802. 1-phosphatidyl-1D-myo-inositol 4,5-bisphosphate (1-16:1, 2-16:1) transport, cell envelope-cytoplasm (reversible) (r_3617_REV)
   1-phosphatidyl-1D-myo-inositol 4,5-bisphosphate (1-16:1, 2-16:1) [cytoplasm] => 1-phosphatidyl-1D-myo-inositol 4,5-bisphosphate (1-16:1, 2-16:1) [cell envelope]

2803. 1-phosphatidyl-1D-myo-inositol 4,5-bisphosphate (1-16:1, 2-16:1) transport, cell envelope-ER membrane (r_3920)
   1-phosphatidyl-1D-myo-inositol 4,5-bisphosphate (1-16:1, 2-16:1) [cell envelope] => 1-phosphatidyl-1D-myo-inositol 4,5-bisphosphate (1-16:1, 2-16:1) [endoplasmic reticulum membrane]

2804. 1-phosphatidyl-1D-myo-inositol 4,5-bisphosphate (1-16:1, 2-16:1) transport, cell envelope-ER membrane (reversible) (r_3920_REV)
   1-phosphatidyl-1D-myo-inositol 4,5-bisphosphate (1-16:1, 2-16:1) [endoplasmic reticulum membrane] => 1-phosphatidyl-1D-myo-inositol 4,5-bisphosphate (1-16:1, 2-16:1) [cell envelope]

2805. 1-phosphatidyl-1D-myo-inositol 4,5-bisphosphate (1-16:1, 2-16:1) transport, nucleus-cytoplasm (reversible) (r_3633_REV)
   1-phosphatidyl-1D-myo-inositol 4,5-bisphosphate (1-16:1, 2-16:1) [cytoplasm] => 1-phosphatidyl-1D-myo-inositol 4,5-bisphosphate (1-16:1, 2-16:1) [nucleus]

2806. 1-phosphatidyl-1D-myo-inositol 4,5-bisphosphate (1-16:1, 2-16:1) transport, nucleus-cytoplasm (r_3633)
   1-phosphatidyl-1D-myo-inositol 4,5-bisphosphate (1-16:1, 2-16:1) [nucleus] => 1-phosphatidyl-1D-myo-inositol 4,5-bisphosphate (1-16:1, 2-16:1) [cytoplasm]

2807. 1-phosphatidyl-1D-myo-inositol 4,5-bisphosphate (1-18:0, 2-16:1) transport, cell envelope-cytoplasm (r_3618)
   1-phosphatidyl-1D-myo-inositol 4,5-bisphosphate (1-18:0, 2-16:1) [cell envelope] => 1-phosphatidyl-1D-myo-inositol 4,5-bisphosphate (1-18:0, 2-16:1) [cytoplasm]

2808. 1-phosphatidyl-1D-myo-inositol 4,5-bisphosphate (1-18:0, 2-16:1) transport, cell envelope-cytoplasm (reversible) (r_3618_REV)
   1-phosphatidyl-1D-myo-inositol 4,5-bisphosphate (1-18:0, 2-16:1) [cytoplasm] => 1-phosphatidyl-1D-myo-inositol 4,5-bisphosphate (1-18:0, 2-16:1) [cell envelope]

2809. 1-phosphatidyl-1D-myo-inositol 4,5-bisphosphate (1-18:0, 2-16:1) transport, cell envelope-ER membrane (r_3921)
   1-phosphatidyl-1D-myo-inositol 4,5-bisphosphate (1-18:0, 2-16:1) [cell envelope] => 1-phosphatidyl-1D-myo-inositol 4,5-bisphosphate (1-18:0, 2-16:1) [endoplasmic reticulum membrane]

2810. 1-phosphatidyl-1D-myo-inositol 4,5-bisphosphate (1-18:0, 2-16:1) transport, cell envelope-ER membrane (reversible) (r_3921_REV)
   1-phosphatidyl-1D-myo-inositol 4,5-bisphosphate (1-18:0, 2-16:1) [endoplasmic reticulum membrane] => 1-phosphatidyl-1D-myo-inositol 4,5-bisphosphate (1-18:0, 2-16:1) [cell envelope]

2811. 1-phosphatidyl-1D-myo-inositol 4,5-bisphosphate (1-18:0, 2-16:1) transport, nucleus-cytoplasm (reversible) (r_3634_REV)
   1-phosphatidyl-1D-myo-inositol 4,5-bisphosphate (1-18:0, 2-16:1) [cytoplasm] => 1-phosphatidyl-1D-myo-inositol 4,5-bisphosphate (1-18:0, 2-16:1) [nucleus]

2812. 1-phosphatidyl-1D-myo-inositol 4,5-bisphosphate (1-18:0, 2-16:1) transport, nucleus-cytoplasm (r_3634)
   1-phosphatidyl-1D-myo-inositol 4,5-bisphosphate (1-18:0, 2-16:1) [nucleus] => 1-phosphatidyl-1D-myo-inositol 4,5-bisphosphate (1-18:0, 2-16:1) [cytoplasm]

2813. 1-phosphatidyl-1D-myo-inositol 4,5-bisphosphate (1-18:1, 2-16:1) transport, cell envelope-cytoplasm (r_3619)
   1-phosphatidyl-1D-myo-inositol 4,5-bisphosphate (1-18:1, 2-16:1) [cell envelope] => 1-phosphatidyl-1D-myo-inositol 4,5-bisphosphate (1-18:1, 2-16:1) [cytoplasm]

2814. 1-phosphatidyl-1D-myo-inositol 4,5-bisphosphate (1-18:1, 2-16:1) transport, cell envelope-cytoplasm (reversible) (r_3619_REV)
   1-phosphatidyl-1D-myo-inositol 4,5-bisphosphate (1-18:1, 2-16:1) [cytoplasm] => 1-phosphatidyl-1D-myo-inositol 4,5-bisphosphate (1-18:1, 2-16:1) [cell envelope]

2815. 1-phosphatidyl-1D-myo-inositol 4,5-bisphosphate (1-18:1, 2-16:1) transport, cell envelope-ER membrane (r_3922)
   1-phosphatidyl-1D-myo-inositol 4,5-bisphosphate (1-18:1, 2-16:1) [cell envelope] => 1-phosphatidyl-1D-myo-inositol 4,5-bisphosphate (1-18:1, 2-16:1) [endoplasmic reticulum membrane]

2816. 1-phosphatidyl-1D-myo-inositol 4,5-bisphosphate (1-18:1, 2-16:1) transport, cell envelope-ER membrane (reversible) (r_3922_REV)
   1-phosphatidyl-1D-myo-inositol 4,5-bisphosphate (1-18:1, 2-16:1) [endoplasmic reticulum membrane] => 1-phosphatidyl-1D-myo-inositol 4,5-bisphosphate (1-18:1, 2-16:1) [cell envelope]

2817. 1-phosphatidyl-1D-myo-inositol 4,5-bisphosphate (1-18:1, 2-16:1) transport, nucleus-cytoplasm (reversible) (r_3635_REV)
   1-phosphatidyl-1D-myo-inositol 4,5-bisphosphate (1-18:1, 2-16:1) [cytoplasm] => 1-phosphatidyl-1D-myo-inositol 4,5-bisphosphate (1-18:1, 2-16:1) [nucleus]

2818. 1-phosphatidyl-1D-myo-inositol 4,5-bisphosphate (1-18:1, 2-16:1) transport, nucleus-cytoplasm (r_3635)
   1-phosphatidyl-1D-myo-inositol 4,5-bisphosphate (1-18:1, 2-16:1) [nucleus] => 1-phosphatidyl-1D-myo-inositol 4,5-bisphosphate (1-18:1, 2-16:1) [cytoplasm]

2819. 1-phosphatidyl-1D-myo-inositol 4,5-bisphosphate (1-16:0, 2-18:1) transport, cell envelope-cytoplasm (r_3620)
   1-phosphatidyl-1D-myo-inositol 4,5-bisphosphate (1-16:0, 2-18:1) [cell envelope] => 1-phosphatidyl-1D-myo-inositol 4,5-bisphosphate (1-16:0, 2-18:1) [cytoplasm]

2820. 1-phosphatidyl-1D-myo-inositol 4,5-bisphosphate (1-16:0, 2-18:1) transport, cell envelope-cytoplasm (reversible) (r_3620_REV)
   1-phosphatidyl-1D-myo-inositol 4,5-bisphosphate (1-16:0, 2-18:1) [cytoplasm] => 1-phosphatidyl-1D-myo-inositol 4,5-bisphosphate (1-16:0, 2-18:1) [cell envelope]

2821. 1-phosphatidyl-1D-myo-inositol 4,5-bisphosphate (1-16:0, 2-18:1) transport, cell envelope-ER membrane (r_3923)
   1-phosphatidyl-1D-myo-inositol 4,5-bisphosphate (1-16:0, 2-18:1) [cell envelope] => 1-phosphatidyl-1D-myo-inositol 4,5-bisphosphate (1-16:0, 2-18:1) [endoplasmic reticulum membrane]

2822. 1-phosphatidyl-1D-myo-inositol 4,5-bisphosphate (1-16:0, 2-18:1) transport, cell envelope-ER membrane (reversible) (r_3923_REV)
   1-phosphatidyl-1D-myo-inositol 4,5-bisphosphate (1-16:0, 2-18:1) [endoplasmic reticulum membrane] => 1-phosphatidyl-1D-myo-inositol 4,5-bisphosphate (1-16:0, 2-18:1) [cell envelope]

2823. 1-phosphatidyl-1D-myo-inositol 4,5-bisphosphate (1-16:0, 2-18:1) transport, nucleus-cytoplasm (reversible) (r_3636_REV)
   1-phosphatidyl-1D-myo-inositol 4,5-bisphosphate (1-16:0, 2-18:1) [cytoplasm] => 1-phosphatidyl-1D-myo-inositol 4,5-bisphosphate (1-16:0, 2-18:1) [nucleus]

2824. 1-phosphatidyl-1D-myo-inositol 4,5-bisphosphate (1-16:0, 2-18:1) transport, nucleus-cytoplasm (r_3636)
   1-phosphatidyl-1D-myo-inositol 4,5-bisphosphate (1-16:0, 2-18:1) [nucleus] => 1-phosphatidyl-1D-myo-inositol 4,5-bisphosphate (1-16:0, 2-18:1) [cytoplasm]

2825. 1-phosphatidyl-1D-myo-inositol 4,5-bisphosphate (1-16:1, 2-18:1) transport, cell envelope-cytoplasm (r_3621)
   1-phosphatidyl-1D-myo-inositol 4,5-bisphosphate (1-16:1, 2-18:1) [cell envelope] => 1-phosphatidyl-1D-myo-inositol 4,5-bisphosphate (1-16:1, 2-18:1) [cytoplasm]

2826. 1-phosphatidyl-1D-myo-inositol 4,5-bisphosphate (1-16:1, 2-18:1) transport, cell envelope-cytoplasm (reversible) (r_3621_REV)
   1-phosphatidyl-1D-myo-inositol 4,5-bisphosphate (1-16:1, 2-18:1) [cytoplasm] => 1-phosphatidyl-1D-myo-inositol 4,5-bisphosphate (1-16:1, 2-18:1) [cell envelope]

2827. 1-phosphatidyl-1D-myo-inositol 4,5-bisphosphate (1-16:1, 2-18:1) transport, cell envelope-ER membrane (r_3924)
   1-phosphatidyl-1D-myo-inositol 4,5-bisphosphate (1-16:1, 2-18:1) [cell envelope] => 1-phosphatidyl-1D-myo-inositol 4,5-bisphosphate (1-16:1, 2-18:1) [endoplasmic reticulum membrane]

2828. 1-phosphatidyl-1D-myo-inositol 4,5-bisphosphate (1-16:1, 2-18:1) transport, cell envelope-ER membrane (reversible) (r_3924_REV)
   1-phosphatidyl-1D-myo-inositol 4,5-bisphosphate (1-16:1, 2-18:1) [endoplasmic reticulum membrane] => 1-phosphatidyl-1D-myo-inositol 4,5-bisphosphate (1-16:1, 2-18:1) [cell envelope]

2829. 1-phosphatidyl-1D-myo-inositol 4,5-bisphosphate (1-16:1, 2-18:1) transport, nucleus-cytoplasm (reversible) (r_3637_REV)
   1-phosphatidyl-1D-myo-inositol 4,5-bisphosphate (1-16:1, 2-18:1) [cytoplasm] => 1-phosphatidyl-1D-myo-inositol 4,5-bisphosphate (1-16:1, 2-18:1) [nucleus]

2830. 1-phosphatidyl-1D-myo-inositol 4,5-bisphosphate (1-16:1, 2-18:1) transport, nucleus-cytoplasm (r_3637)
   1-phosphatidyl-1D-myo-inositol 4,5-bisphosphate (1-16:1, 2-18:1) [nucleus] => 1-phosphatidyl-1D-myo-inositol 4,5-bisphosphate (1-16:1, 2-18:1) [cytoplasm]

2831. 1-phosphatidyl-1D-myo-inositol 4,5-bisphosphate (1-18:0, 2-18:1) transport, cell envelope-cytoplasm (r_3622)
   1-phosphatidyl-1D-myo-inositol 4,5-bisphosphate (1-18:0, 2-18:1) [cell envelope] => 1-phosphatidyl-1D-myo-inositol 4,5-bisphosphate (1-18:0, 2-18:1) [cytoplasm]

2832. 1-phosphatidyl-1D-myo-inositol 4,5-bisphosphate (1-18:0, 2-18:1) transport, cell envelope-cytoplasm (reversible) (r_3622_REV)
   1-phosphatidyl-1D-myo-inositol 4,5-bisphosphate (1-18:0, 2-18:1) [cytoplasm] => 1-phosphatidyl-1D-myo-inositol 4,5-bisphosphate (1-18:0, 2-18:1) [cell envelope]

2833. 1-phosphatidyl-1D-myo-inositol 4,5-bisphosphate (1-18:0, 2-18:1) transport, cell envelope-ER membrane (r_3925)
   1-phosphatidyl-1D-myo-inositol 4,5-bisphosphate (1-18:0, 2-18:1) [cell envelope] => 1-phosphatidyl-1D-myo-inositol 4,5-bisphosphate (1-18:0, 2-18:1) [endoplasmic reticulum membrane]

2834. 1-phosphatidyl-1D-myo-inositol 4,5-bisphosphate (1-18:0, 2-18:1) transport, cell envelope-ER membrane (reversible) (r_3925_REV)
   1-phosphatidyl-1D-myo-inositol 4,5-bisphosphate (1-18:0, 2-18:1) [endoplasmic reticulum membrane] => 1-phosphatidyl-1D-myo-inositol 4,5-bisphosphate (1-18:0, 2-18:1) [cell envelope]

2835. 1-phosphatidyl-1D-myo-inositol 4,5-bisphosphate (1-18:0, 2-18:1) transport, nucleus-cytoplasm (reversible) (r_3638_REV)
   1-phosphatidyl-1D-myo-inositol 4,5-bisphosphate (1-18:0, 2-18:1) [cytoplasm] => 1-phosphatidyl-1D-myo-inositol 4,5-bisphosphate (1-18:0, 2-18:1) [nucleus]

2836. 1-phosphatidyl-1D-myo-inositol 4,5-bisphosphate (1-18:0, 2-18:1) transport, nucleus-cytoplasm (r_3638)
   1-phosphatidyl-1D-myo-inositol 4,5-bisphosphate (1-18:0, 2-18:1) [nucleus] => 1-phosphatidyl-1D-myo-inositol 4,5-bisphosphate (1-18:0, 2-18:1) [cytoplasm]

2837. 1-phosphatidyl-1D-myo-inositol 4,5-bisphosphate (1-18:1, 2-18:1) transport, cell envelope-cytoplasm (r_3623)
   1-phosphatidyl-1D-myo-inositol 4,5-bisphosphate (1-18:1, 2-18:1) [cell envelope] => 1-phosphatidyl-1D-myo-inositol 4,5-bisphosphate (1-18:1, 2-18:1) [cytoplasm]

2838. 1-phosphatidyl-1D-myo-inositol 4,5-bisphosphate (1-18:1, 2-18:1) transport, cell envelope-cytoplasm (reversible) (r_3623_REV)
   1-phosphatidyl-1D-myo-inositol 4,5-bisphosphate (1-18:1, 2-18:1) [cytoplasm] => 1-phosphatidyl-1D-myo-inositol 4,5-bisphosphate (1-18:1, 2-18:1) [cell envelope]

2839. 1-phosphatidyl-1D-myo-inositol 4,5-bisphosphate (1-18:1, 2-18:1) transport, cell envelope-ER membrane (r_3926)
   1-phosphatidyl-1D-myo-inositol 4,5-bisphosphate (1-18:1, 2-18:1) [cell envelope] => 1-phosphatidyl-1D-myo-inositol 4,5-bisphosphate (1-18:1, 2-18:1) [endoplasmic reticulum membrane]

2840. 1-phosphatidyl-1D-myo-inositol 4,5-bisphosphate (1-18:1, 2-18:1) transport, cell envelope-ER membrane (reversible) (r_3926_REV)
   1-phosphatidyl-1D-myo-inositol 4,5-bisphosphate (1-18:1, 2-18:1) [endoplasmic reticulum membrane] => 1-phosphatidyl-1D-myo-inositol 4,5-bisphosphate (1-18:1, 2-18:1) [cell envelope]

2841. 1-phosphatidyl-1D-myo-inositol 4,5-bisphosphate (1-18:1, 2-18:1) transport, nucleus-cytoplasm (reversible) (r_3639_REV)
   1-phosphatidyl-1D-myo-inositol 4,5-bisphosphate (1-18:1, 2-18:1) [cytoplasm] => 1-phosphatidyl-1D-myo-inositol 4,5-bisphosphate (1-18:1, 2-18:1) [nucleus]

2842. 1-phosphatidyl-1D-myo-inositol 4,5-bisphosphate (1-18:1, 2-18:1) transport, nucleus-cytoplasm (r_3639)
   1-phosphatidyl-1D-myo-inositol 4,5-bisphosphate (1-18:1, 2-18:1) [nucleus] => 1-phosphatidyl-1D-myo-inositol 4,5-bisphosphate (1-18:1, 2-18:1) [cytoplasm]

2843. 1-phosphatidyl-1D-myo-inositol 4-phosphate (1-16:0, 2-16:1) transport, cell envelope-cytoplasm (r_3624)
   1-phosphatidyl-1D-myo-inositol 4-phosphate (1-16:0, 2-16:1) [cell envelope] => 1-phosphatidyl-1D-myo-inositol 4-phosphate (1-16:0, 2-16:1) [cytoplasm]

2844. 1-phosphatidyl-1D-myo-inositol 4-phosphate (1-16:0, 2-16:1) transport, cell envelope-cytoplasm (reversible) (r_3624_REV)
   1-phosphatidyl-1D-myo-inositol 4-phosphate (1-16:0, 2-16:1) [cytoplasm] => 1-phosphatidyl-1D-myo-inositol 4-phosphate (1-16:0, 2-16:1) [cell envelope]

2845. 1-phosphatidyl-1D-myo-inositol 4-phosphate (1-16:0, 2-16:1) transport, cell envelope-ER membrane (r_3911)
   1-phosphatidyl-1D-myo-inositol 4-phosphate (1-16:0, 2-16:1) [cell envelope] => 1-phosphatidyl-1D-myo-inositol 4-phosphate (1-16:0, 2-16:1) [endoplasmic reticulum membrane]

2846. 1-phosphatidyl-1D-myo-inositol 4-phosphate (1-16:0, 2-16:1) transport, cell envelope-ER membrane (reversible) (r_3911_REV)
   1-phosphatidyl-1D-myo-inositol 4-phosphate (1-16:0, 2-16:1) [endoplasmic reticulum membrane] => 1-phosphatidyl-1D-myo-inositol 4-phosphate (1-16:0, 2-16:1) [cell envelope]

2847. 1-phosphatidyl-1D-myo-inositol 4-phosphate (1-16:1, 2-16:1) transport, cell envelope-cytoplasm (r_3625)
   1-phosphatidyl-1D-myo-inositol 4-phosphate (1-16:1, 2-16:1) [cell envelope] => 1-phosphatidyl-1D-myo-inositol 4-phosphate (1-16:1, 2-16:1) [cytoplasm]

2848. 1-phosphatidyl-1D-myo-inositol 4-phosphate (1-16:1, 2-16:1) transport, cell envelope-cytoplasm (reversible) (r_3625_REV)
   1-phosphatidyl-1D-myo-inositol 4-phosphate (1-16:1, 2-16:1) [cytoplasm] => 1-phosphatidyl-1D-myo-inositol 4-phosphate (1-16:1, 2-16:1) [cell envelope]

2849. 1-phosphatidyl-1D-myo-inositol 4-phosphate (1-16:1, 2-16:1) transport, cell envelope-ER membrane (r_3912)
   1-phosphatidyl-1D-myo-inositol 4-phosphate (1-16:1, 2-16:1) [cell envelope] => 1-phosphatidyl-1D-myo-inositol 4-phosphate (1-16:1, 2-16:1) [endoplasmic reticulum membrane]

2850. 1-phosphatidyl-1D-myo-inositol 4-phosphate (1-16:1, 2-16:1) transport, cell envelope-ER membrane (reversible) (r_3912_REV)
   1-phosphatidyl-1D-myo-inositol 4-phosphate (1-16:1, 2-16:1) [endoplasmic reticulum membrane] => 1-phosphatidyl-1D-myo-inositol 4-phosphate (1-16:1, 2-16:1) [cell envelope]